# Pseudomonas brenneri BS2771

Carbohydrate-active enzymes of this genome, by CAZy family (locus or protein name [GenBank protein]).
Taxonomy ID: 129817
Lineage: cellular organisms; Bacteria; Pseudomonadati; Pseudomonadota; Gammaproteobacteria; Pseudomonadales; Pseudomonadaceae; Pseudomonas; Pseudomonas fluorescens group
Glycoside Hydrolases (GH) in 35 proteins; GlycosylTransferases (GT) in 39 proteins; Polysaccharide Lyases (PL) in 2 proteins; Carbohydrate Esterases (CE) in 4 proteins; Carbohydrate-Binding Modules (CBM) in 9 proteins

GH3
  SAMN04490181_0275 [SDU83679.1]
  SAMN04490181_2799 [SDU99852.1]
GH13
  SAMN04490181_0057 [SDU82190.1]
  SAMN04490181_1750 [SDU93237.1]
  SAMN04490181_1744 [SDU93200.1]
  SAMN04490181_1742 [SDU93193.1]
GH17
  SAMN04490181_0586 [SDU85663.1]
GH17+GT2
  SAMN04490181_0143 [SDU82851.1]
GH19
  SAMN04490181_3320 [SDV03076.1]
GH23
  SAMN04490181_2812 [SDU99937.1]
  SAMN04490181_2622 [SDU98733.1]
  SAMN04490181_0061 [SDU82222.1]
  SAMN04490181_2878 [SDV00352.1]
GH23+CBM50+CBM50
  SAMN04490181_1881 [SDU94080.1]
GH24
  SAMN04490181_1352 [SDU90728.1]
GH28
  SAMN04490181_1639 [SDU92550.1]
GH39
  SAMN04490181_2481 [SDU97851.1]
GH50
  SAMN04490181_0207 [SDU83256.1]
GH73
  SAMN04490181_0495 [SDU85079.1]
GH77
  SAMN04490181_1751 [SDU93244.1]
GH102
  SAMN04490181_4138 [SDV07083.1]
GH103
  SAMN04490181_3822 [SDV05742.1]
  SAMN04490181_3815 [SDV05712.1]
GH186
  SAMN04490181_5004 [SDV10817.1]
  SAMN04490181_0104 [SDU82555.1]
GHnc
  SAMN04490181_4830 [SDV10082.1]
  SAMN04490181_1067 [SDU88868.1]
  SAMN04490181_4803 [SDV09966.1]
  SAMN04490181_2981 [SDV00988.1]
  SAMN04490181_3821 [SDV05737.1]
GT2
  SAMN04490181_5067 [SDV11087.1]
  SAMN04490181_2477 [SDU97826.1]
  SAMN04490181_1643 [SDU92571.1]
  SAMN04490181_1770 [SDU93364.1]
  SAMN04490181_5005 [SDV10821.1]
  SAMN04490181_2650 [SDU98905.1]
  SAMN04490181_2643 [SDU98862.1]
  SAMN04490181_5105 [SDV11255.1]
  SAMN04490181_4770 [SDV09830.1]
  SAMN04490181_3483 [SDV04057.1]
GT4
  SAMN04490181_2483 [SDU97864.1]
  SAMN04490181_2826 [SDV00031.1]
  SAMN04490181_2827 [SDV00036.1]
  SAMN04490181_2482 [SDU97856.1]
  SAMN04490181_5558 [SDV12958.1]
  SAMN04490181_2647 [SDU98886.1]
  SAMN04490181_5097 [SDV11219.1]
  SAMN04490181_2823 [SDV00008.1]
  SAMN04490181_2480 [SDU97844.1]
GT5
  SAMN04490181_1753 [SDU93256.1]
GT9
  SAMN04490181_5095 [SDV11211.1]
  SAMN04490181_5096 [SDV11214.1]
GT19
  SAMN04490181_0169 [SDU83011.1]
GT25+GH16
  SAMN04490181_2219 [SDU96199.1]
GT28
  SAMN04490181_3526 [SDV04288.1]
GT30
  SAMN04490181_5116 [SDV11304.1]
GT35
  SAMN04490181_4971 [SDV10684.1]
GT51
  SAMN04490181_5445 [SDV12621.1]
  SAMN04490181_5263 [SDV11920.1]
  SAMN04490181_4203 [SDV07373.1]
  SAMN04490181_5039 [SDV10966.1]
GT83
  SAMN04490181_1767 [SDU93347.1]
GT104
  SAMN04490181_2598 [SDU98582.1]
GT119
  SAMN04490181_3527 [SDV04294.1]
  SAMN04490181_3823 [SDV05747.1]
GT122
  SAMN04490181_2648 [SDU98893.1]
GTnc
  SAMN04490181_2220 (fragment) [SDU96204.1]
  SAMN04490181_1726 [SDU93093.1]
PL5
  SAMN04490181_3489 [SDV04091.1]
PL7
  SAMN04490181_4123 [SDV07019.1]
CE4
  SAMN04490181_2739 [SDU99466.1]
CE4+GH153
  SAMN04490181_4769 [SDV09827.1]
CE9
  SAMN04490181_0068 [SDU82280.1]
CE11
  SAMN04490181_3520 [SDV04257.1]
CBM20
  SAMN04490181_2333 (fragment) [SDU96932.1]
CBM48+GH13
  SAMN04490181_1745 [SDU93206.1]
  SAMN04490181_1748 [SDU93224.1]
  SAMN04490181_1752 [SDU93249.1]
CBM50
  SAMN04490181_0679 [SDU86200.1]
  SAMN04490181_0186 [SDU83121.1]
  SAMN04490181_5148 [SDV11434.1]
  SAMN04490181_4868 [SDV10246.1]